L-methionine biosynthesis via de novo pathway in Albugo candida

Class: Amino-acid biosynthesis. Proteins placed by automatic annotation (unreviewed entries).

Sub-pathway: L-homoserine from L-aspartate
Step 1 of 3: aspartate kinase (EC 2.7.2.4). Genes: BN9_099530 (A0A024GPM9), BN9_100610 (A0A024GPP7)
  L-aspartate + ATP = 4-phospho-L-aspartate + ADP [RHEA:23776]
Step 2 of 3: aspartate-semialdehyde dehydrogenase (EC 1.2.1.11). Genes: BN9_041470 (A0A024G9D8)
  L-aspartate 4-semialdehyde + phosphate + NADP(+) = 4-phospho-L-aspartate + NADPH + H(+) [RHEA:24284]

Not placed at a step:
Other members. Genes: BN9_049780 (A0A024GBZ1)
